# Protein modification > cysteine disulfide formation > apoplast > atypical quiescin sulfhydryl oxidase (QSOX)

Organism: Marchantia polymorpha
Source: MapMan bin assignment (MapMan store resource 538)

Genes assigned to this bin (1):
- mapoly0013s0166

Identifier: 18.12.4.1
Parent bin: Protein modification > cysteine disulfide formation > apoplast
